Siroheme biosynthesis in Methanocorpusculum labreanum Z

Class: Porphyrin-containing compound metabolism. Proteins placed by automatic annotation (unreviewed entries).

Sub-pathway: sirohydrochlorin from precorrin-2
Step 1 of 1: precorrin-2 dehydrogenase (EC 1.3.1.76). Genes: Mlab_0522 (A2SQU0)
  precorrin-2 + NAD(+) = sirohydrochlorin + NADH + 2 H(+) [RHEA:15613]
